DUMP biosynthesis in Nocardiopsis flavescens

Class: Pyrimidine metabolism. Proteins placed by automatic annotation (unreviewed entries).

Sub-pathway: dUMP from dCTP
Step 1 of 1: dCTP deaminase (dUMP-forming) (EC 3.5.4.30). Genes: dcd (SAMN05421803_109183, A0A1M6M4L5)
  dCTP + 2 H2O = dUMP + NH4(+) + diphosphate [RHEA:19205]

Sub-pathway: dUMP from dCTP (dUTP route)
Step 2 of 2: dUTP diphosphatase (EC 3.6.1.23). Genes: dut (SAMN05421803_11356, A0A1M6PFA4)
  dUTP + H2O = dUMP + diphosphate + H(+) [RHEA:10248]
